Organism: Prosthecomicrobium pneumaticum. Proteins placed by automatic annotation (unreviewed entries).

Member: L-rhamnose mutarotase (EC 5.1.3.32). Genes: rhaM (GGQ63_003601, A0A7W9FPQ2)
  alpha-L-rhamnose = beta-L-rhamnose [RHEA:25584]

Pathway: L-rhamnose metabolism (carbohydrate metabolism) in Prosthecomicrobium pneumaticum.
